NAD(+) biosynthesis in Streptomyces tirandamycinicus

Class: Cofactor biosynthesis. Proteins placed by automatic annotation (unreviewed entries).

Sub-pathway: iminoaspartate from L-aspartate (oxidase route)
Step 1 of 1: L-aspartate oxidase (EC 1.4.3.16). Genes: DDW44_16895 (A0A2S1SV38)
  L-aspartate + O2 = iminosuccinate + H2O2 [RHEA:25876]

Sub-pathway: nicotinate D-ribonucleotide from nicotinate
Step 1 of 1: nicotinate phosphoribosyltransferase (EC 6.3.4.21). Genes: DDW44_09610 (A0A2S1SRN8), DDW44_00695 (A0A2S1T2H1)
  5-phospho-alpha-D-ribose 1-diphosphate + nicotinate + ATP + H2O = nicotinate beta-D-ribonucleotide + ADP + phosphate + diphosphate [RHEA:36163]

Sub-pathway: quinolinate from L-kynurenine
Step 2 of 3: kynureninase (EC 3.7.1.3). Genes: kynU (DDW44_05465, A0A2S1SPH9)
  3-hydroxy-L-kynurenine + H2O = 3-hydroxyanthranilate + L-alanine + H(+) [RHEA:25143]
  L-kynurenine + H2O = anthranilate + L-alanine + H(+) [RHEA:16813]

Sub-pathway: quinolinate from iminoaspartate
Step 1 of 1: quinolinate synthase (EC 2.5.1.72). Genes: nadA (DDW44_04115, A0A2S1T2K7)
  iminosuccinate + dihydroxyacetone phosphate = quinolinate + phosphate + 2 H2O + H(+) [RHEA:25888]

Sub-pathway: nicotinate D-ribonucleotide from quinolinate
Step 1 of 1: nicotinate-nucleotide diphosphorylase (carboxylating) (EC 2.4.2.19). Genes: DDW44_16900 (A0A2S1SV34)
  nicotinate beta-D-ribonucleotide + CO2 + diphosphate = quinolinate + 5-phospho-alpha-D-ribose 1-diphosphate + 2 H(+) [RHEA:12733]

Sub-pathway: deamido-NAD(+) from nicotinate D-ribonucleotide
Step 1 of 1: nicotinate-nucleotide adenylyltransferase (EC 2.7.7.18). Genes: nadD (DDW44_08200, A0A2S1SQV0)
  nicotinate beta-D-ribonucleotide + ATP + H(+) = deamido-NAD(+) + diphosphate [RHEA:22860]

Sub-pathway: NAD(+) from deamido-NAD(+) (L-Gln route)
Step 1 of 1: NAD(+) synthase (glutamine-hydrolyzing) (EC 6.3.5.1). Genes: nadE (DDW44_04500, A0A2S1SP17)
  deamido-NAD(+) + L-glutamine + ATP + H2O = L-glutamate + AMP + diphosphate + NAD(+) + H(+) [RHEA:24384]

Sub-pathway: NAD(+) from deamido-NAD(+) (ammonia route)
Step 1 of 1: NAD(+) synthase (EC 6.3.1.5). Genes: nadE (DDW44_17825, A0A2S1SVJ5)
  deamido-NAD(+) + NH4(+) + ATP = AMP + diphosphate + NAD(+) + H(+) [RHEA:21188]
